A KEGG organism pathway
Organism: Treponema vincentii (Prokaryotes > Bacteria > Spirochaetota > Treponema)
Derived from the reference map by orthology, which does not show that the pathway is active here.

## Reactions
Chloroacetaldehyde => Chloroacetic acid. Chloroacetaldehyde + NAD+ + H2O <=> Chloroacetic acid + NADH + H+ (R05286, EC 1.2.1.3). Catalysed by aldehyde dehydrogenase (NAD+): GWP43_10890.
trans-3-Chloroallyl aldehyde => trans-3-Chloroacrylic acid. trans-3-Chloroallyl aldehyde + H2O <=> trans-3-Chloroacrylic acid + 2 H+ (R05237, EC 1.2.1.3). Catalysed by aldehyde dehydrogenase (NAD+): GWP43_10890.
cis-3-Chloroallyl aldehyde => cis-3-Chloroacrylic acid. cis-3-Chloroallyl aldehyde + H2O <=> cis-3-Chloroacrylic acid + 2 H+ (R05238, EC 1.2.1.3). Catalysed by aldehyde dehydrogenase (NAD+): GWP43_10890.

The pathway described above: Chloroalkane and chloroalkene degradation - Treponema vincentii
KEGG pathway trz00625
Class: Metabolism > Xenobiotics biodegradation and metabolism
